Path2Models BMID000000140988: Butanoate metabolism
Organism: Postia placenta (strain ATCC 44394 / Madison 698-R)
9 reactions and 6 genes.
The model assigns no subsystems; reactions are grouped by the KEGG pathway of their KEGG reaction, so a group may be only a fragment of its pathway. Arrows are two-way because the pipeline did not curate directions.

1. (S)-3-Hydroxybutanoyl-CoA hydro-lyase (MNXR1863_i), EC 4.2.1.-, 4.2.1.116, 4.2.1.17, 4.2.1.55
   H2O + crotonoyl-CoA(4-) <=> (S)-3-hydroxybutanoyl-CoA(4-)  (intracellular)
   Genes: POSPLDRAFT_88581

2. (S)-3-Hydroxybutanoyl-CoA:NADP+ oxidoreductase (MNXR5688_i), EC 1.1.1.157, 1.1.1.35
   H(+) + acetoacetyl-CoA(4-) + NADPH <=> (S)-3-hydroxybutanoyl-CoA(4-) + NADP(+)  (intracellular)
   Genes: POSPLDRAFT_88727

3. (S)-3-Hydroxybutanoyl-CoA:NAD+ oxidoreductase (MNXR2899_i), EC 1.1.1.157, 1.1.1.211, 1.1.1.35
   H(+) + NADH(2-) + acetoacetyl-CoA(4-) <=> (S)-3-hydroxybutanoyl-CoA(4-) + NAD(+)  (intracellular)
   Genes: POSPLDRAFT_88727

4. Butanoyl-CoA:(acceptor) 2,3-oxidoreductase (MNXR410_i), EC 1.3.1.44, 1.3.8.1, 1.3.99.2
   H(+) + NADH(2-) + crotonoyl-CoA(4-) <=> butanoyl-CoA + NAD(+)  (intracellular)
   Genes: POSPLDRAFT_25053

5. Butanoyl-CoA:oxygen 2-oxidoreductase (MNXR54960_i), EC 1.3.3.6, 1.3.8.1, 1.3.8.7, 1.3.99.-, 1.3.99.2, 1.3.99.3
   H(+) + crotonoyl-CoA(4-) + FADH2 <=> H(+) + butanoyl-CoA + FAD  (intracellular)
   Genes: POSPLDRAFT_25053

6. 4-aminobutanoate:2-oxoglutarate aminotransferase (MNXR30569_i), EC 2.6.1.19
   4-oxobutanoate + L-glutamate <=> 4-aminobutanoate + 2-oxoglutarate  (intracellular)
   Genes: POSPLDRAFT_89437

7. 4-aminobutyrate transaminase (pyruvate dependent) (MNXR22781_i), EC 2.6.1.-, 2.6.1.96
   4-oxobutanoate + L-alanine zwitterion <=> 4-aminobutanoate + pyruvate  (intracellular)
   Genes: POSPLDRAFT_89437

8. Acetoacetate:CoA ligase (AMP-forming) (MNXR302_i), EC 6.2.1.16
   diphosphate(3-) + acetoacetyl-CoA(4-) + AMP <=> CoA + acetoacetate + ATP  (intracellular)
   Genes: POSPLDRAFT_89541

9. (S)-3-hydroxy-3-methylglutaryl-CoA acetoacetate-lyase (acetyl-CoA-forming) (MNXR2984_i), EC 4.1.3.4
   acetoacetate + acetyl-CoA(4-) <=> (3S)-3-hydroxy-3-methylglutaryl-CoA(5-)  (intracellular)
   Genes: POSPLDRAFT_33879